Organism: Methylophilus TWE2, genome GCF_001183865.1 (Betaproteobacteria); 13 of 14 orthologous groups of one pathway present.

- GlnS, Glutamyl-tRNA synthetase (COG0008; EC 6.1.1.17): ACJ67_RS07050 (WP_049638469.1, 468 aa), ACJ67_RS09805 (WP_049638918.1, 593 aa), ACJ67_RS10480 (WP_049639028.1, 290 aa)
  tRNA(Glu) + L-glutamate + ATP = L-glutamyl-tRNA(Glu) + AMP + diphosphate
- HemA, Glutamyl-tRNA reductase (COG0373; EC 1.2.1.70): ACJ67_RS14190 (WP_049639626.1, 419 aa)
  (S)-4-amino-5-oxopentanoate + tRNA(Glu) + NADP(+) = L-glutamyl-tRNA(Glu) + NADPH + H(+)
- HemL, Glutamate-1-semialdehyde aminotransferase (COG0001; EC 5.4.3.8): ACJ67_RS08715 (WP_049638737.1, 442 aa), ACJ67_RS13450 (WP_049639505.1, 426 aa)
  (S)-4-amino-5-oxopentanoate = 5-aminolevulinate
- HemB, Delta-aminolevulinic acid dehydratase (porphobilinogen synthase) (COG0113; EC 4.2.1.24): ACJ67_RS14230 (WP_049639633.1, 330 aa)
  2 5-aminolevulinate = porphobilinogen + 2 H2O + H(+)
- HemC, Porphobilinogen deaminase (COG0181; EC 2.5.1.61): ACJ67_RS00410 (WP_156171611.1, 314 aa)
  4 porphobilinogen + H2O = hydroxymethylbilane + 4 NH4(+)
- HemD, Uroporphyrinogen-III synthase (COG1587; EC 4.2.1.75): ACJ67_RS00415 (WP_049637426.1, 256 aa)
  hydroxymethylbilane = uroporphyrinogen III + H2O
- HemE, Uroporphyrinogen-III decarboxylase (COG0407; EC 4.1.1.37): ACJ67_RS13465 (WP_049639508.1, 355 aa)
  uroporphyrinogen III + 4 H(+) = coproporphyrinogen III + 4 CO2
- HemF, Coproporphyrinogen III oxidase, oxygen-dependent (COG0408; EC 1.3.3.3): ACJ67_RS02845 (WP_018986232.1, 304 aa)
  coproporphyrinogen III + O2 + 2 H(+) = protoporphyrinogen IX + 2 CO2 + 2 H2O
- HemN, Coproporphyrinogen III oxidase, SAM-dependent (COG0635; EC 1.3.98.3): ACJ67_RS00380 (WP_049637421.1, 402 aa), ACJ67_RS06290 (WP_049639800.1, 461 aa)
  coproporphyrinogen III + 2 S-adenosyl-L-methionine = protoporphyrinogen IX + 2 5'-deoxyadenosine + 2 L-methionine + 2 CO2
- HemY, Protoporphyrinogen IX oxidase (COG1232; EC 1.3.3.4): ACJ67_RS13360 (WP_049639493.1, 536 aa)
  protoporphyrinogen IX + 3 O2 = protoporphyrin IX + 3 H2O2
- HemJ, Protoporphyrinogen oxidase HemJ (COG1981; EC 1.3.99.-): ACJ67_RS11380 (WP_049639166.1, 136 aa)
- HemH, Protoheme ferro-lyase (ferrochelatase) (COG0276; EC 4.99.1.1): ACJ67_RS09940 (WP_049638942.1, 368 aa)
- CysG2, Siroheme synthase (precorrin-2 oxidase/ferrochelatase domain) (COG1648; EC 1.3.1.76): ACJ67_RS11340 (WP_049639158.1, 462 aa)
  precorrin-2 + NAD(+) = sirohydrochlorin + NADH + 2 H(+)
Not found in this genome: FldA (COG0716)

Pathway or system: Heme biosynthesis.
